# Protein modification > acetylation > N-terminal acetylase (NAA70)

Organism: Coffea canephora
Source: MapMan bin assignment (PLAZA 5.0)

Genes assigned to this bin (1):
- Cc02_g11320

Identifier: 18.2.6
Parent bin: Protein modification > acetylation
